AMP biosynthesis via salvage pathway in Salimicrobium halophilum

Class: Purine metabolism. Proteins placed by automatic annotation (unreviewed entries).

Sub-pathway: AMP from ADP
Step 1 of 1: adenylate kinase (EC 2.7.4.3). Genes: adk (SAMN04490247_2914, A0A1G8VWZ0)
  AMP + ATP = 2 ADP [RHEA:12973]

Sub-pathway: AMP from adenine
Step 1 of 1: adenine phosphoribosyltransferase (EC 2.4.2.7). Genes: apt (SAMN04490247_0066, A0A1G8PLW4)
  AMP + diphosphate = 5-phospho-alpha-D-ribose 1-diphosphate + adenine [RHEA:16609]
